Calhm6
Organism: Rattus norvegicus (translated from human by orthology)
Evidence: text mining, prediction, high-throughput screens or automatic expansion of pathway diagrams; not curated as such by hand
Identifier: Q561R8
Protein name: Calcium homeostasis modulator protein 6

Text-mined or predicted regulation:
- Transcription factors without a cited paper, each regulates transcription of Calhm6: E2f4, Tfap2c [PAZAR, DoRothEA confidence D]; Kmt2a [ReMap, DoRothEA confidence D]